Organism: Bradyrhizobium cytisi. Proteins placed by automatic annotation (unreviewed entries).

Sub-pathway: GMP from XMP (L-Gln route)
Step 1 of 1: GMP synthase (glutamine-hydrolyzing) (EC 6.3.5.2). Genes: guaA (FXB38_28275, A0A5S4WE56)
  XMP + L-glutamine + ATP + H2O = GMP + L-glutamate + AMP + diphosphate + 2 H(+) [RHEA:11680]

Pathway: GMP biosynthesis (purine metabolism) in Bradyrhizobium cytisi.
